Pathway: Degradation of flavonoids - Paenibacillus glucanolyticus
KEGG pathway pglu00946
Organism: Paenibacillus glucanolyticus (Prokaryotes > Bacteria > Bacilli > Paenibacillus)
Projected from a reference pathway through KEGG orthologs, so not all of it need apply to this organism.
Only part of this genome's gene assignments is listed here.
Class: Metabolism > Biosynthesis of other secondary metabolites

[Reactions]
* Daidzin => Daidzein. Daidzin + H2O <=> Daidzein + beta-D-Glucose (R13051, EC 3.2.1.21). Catalysed by beta-glucosidase: A3958_23320.
* Genistin => Genistein. Genistin + H2O <=> Genistein + beta-D-Glucose (R13052, EC 3.2.1.21). Catalysed by beta-glucosidase: A3958_23320.
* Isoquercitrin => Quercetin. Isoquercitrin + H2O <=> Quercetin + beta-D-Glucose (R13065, EC 3.2.1.21). Catalysed by beta-glucosidase: A3958_23320.
* Naringenin 7-O-beta-D-glucoside => Naringenin. Naringenin 7-O-beta-D-glucoside + H2O <=> Naringenin + beta-D-Glucose (R13081, EC 3.2.1.21). Catalysed by beta-glucosidase: A3958_23320.
